Pathway: Cytosolic DNA-sensing pathway - Ovis aries (sheep)
KEGG pathway oas04623
Organism: Ovis aries (sheep) (Eukaryotes > Animals > Mammals > Artiodactyla)
Derived from the reference map by orthology, which does not show that the pathway is active here.
Class: Organismal Systems > Immune system

Specific families of pattern recognition receptors are responsible for detecting foreign DNA from invading microbes or host cells and generating innate immune responses. DAI is the first identified sensor of cytosolic DNA which activates the IRF and NF-{kappa}B transcription factors, leading to production of type I interferon and other cytokines. The second type of cytoplasmic DNA sensor is AIM2. Upon sensing DNA, AIM2 triggers the assembly of the inflammasome, culminating in interleukin maturation. In addition to these receptors, there is a mechanism to sense foreign DNA, with the host RNA polymerase III converting the DNA into RNA for recognition by the RNA sensor RIG-I. These pathways provide various means to alert the cell.

Interactions and regulation (reference wiring, genes placed by orthology):
* DNASE2/DNASE2B indirectly inhibits DNA.
* DNA activates CGAS, ZBP1, AIM2, DDX41 and 101112936 [IFI16].
* DNA indirectly activates RIGI.
* DDX41 activates STING1.
* CGAS induces expression of Cyclic GMP-AMP.
* Cyclic GMP-AMP activates STING1 by binding.
* RIGI activates MAVS.
* MAVS indirectly activates NFKB1/RELA.
* MAVS binds STING1.
* NFKB1/RELA induces expression of IL6.
* 101112936 [IFI16] activates STING1.
* ZBP1 activates TBK1 and IKBKE.
* ZBP1 binds IRF3, IRF7, RIPK1 and RIPK3.
* IKBKE binds IRF7 and IRF3.
* IRF3 induces expression of IFN1 group (IFN1, 101102963 [IFNA], 101103872 [IFNA], 101105135 [IFNA], 101105632 [IFNA], 101111435 [IFNA], 105601948 [IFNA], 114112827 [IFNA], 114113084 [IFNA], 114113089 [IFNA], 114113090 [IFNA], 121818512 [IFNA]) and 101103376 [IFNB] group (101103376 [IFNB], 101103623 [IFNB], 101103702 [IFNB], 114112819 [IFNB], 114112830 [IFNB], 114112835 [IFNB], 114112840 [IFNB], 114112883 [IFNB], 114113004 [IFNB], 114113016 [IFNB], 114113206 [IFNB], 121818657 [IFNB]).
* IRF7 induces expression of IFN1 group and 101103376 [IFNB] group.
* TBK1 binds IRF3 and IRF7.
* RIPK1 activates IKBKG/CHUK/IKBKB by phosphorylation.
* IKBKG/CHUK/IKBKB phosphorylates NFKBIB/NFKBIA.
* NFKBIB/NFKBIA dissociates from NFKB1/RELA.
* NFKB1/RELA induces expression of 101114285 [CCL4], CCL5 and CXCL10.
* ZBP1 activates the complex of RIPK3 + RIPK1 + FADD + 101105208 [PYCARD] + CASP1 + CASP8.
* AIM2 activates the complex of RIPK3 + RIPK1 + FADD + 101105208 [PYCARD] + CASP1 + CASP8.
* TREX1 indirectly inhibits DNA.
* SAMHD1 indirectly inhibits DNA.
* ADAR indirectly inhibits DNA.
* The complex of ZDHHC1/101109601 [ZDHHC1_11] + STING1 activates TBK1 and IKBKE.
* RIPK3 activates MLKL.
* NLRP3 activates the complex of RIPK3 + RIPK1 + FADD + 101105208 [PYCARD] + CASP1 + CASP8.
* MEFV activates the complex of RIPK3 + RIPK1 + FADD + 101105208 [PYCARD] + CASP1 + CASP8.
* CASP8 activates CASP3/CASP7.
* CASP3/CASP7 activates GSDME.
* CASP1 activates GSDMD, IL1B, IL18 and IL33.

Genes:
* RELA (101102191): transcription factor p65 [K04735]
* DDX41 (101102307): probable ATP-dependent RNA helicase DDX41 [K13116; EC 5.6.2.7]
* 101102963: interferon alpha-H-like [K05414]
* 101103376: interferon beta-2-like [K05415]
* POLR2F (101103555): DNA-directed RNA polymerases I, II, and III subunit RPABC2 [K03014]
* 101103623: interferon beta-2 [K05415]
* IRF7 (101103683): interferon regulatory factor 7 isoform X1 [K09447]
* POLR3E (101103692): DNA-directed RNA polymerase III subunit RPC5 isoform X1 [K14721]
* 101103702: interferon beta-2-like [K05415]
* 101103872: interferon alpha-2-like [K05414]
* ZBP1 (101104169): Z-DNA-binding protein 1 isoform X3 [K12965]
* POLR2K (101104250): DNA-directed RNA polymerases I, II, and III subunit RPABC4 [K03009]
* ADAR (101104366): double-stranded RNA-specific adenosine deaminase isoform X1 [K12968; EC 3.5.4.37]
* POLR3A (101104715): DNA-directed RNA polymerase III subunit RPC1 isoform X2 [K03018; EC 2.7.7.6]
* 101105135: interferon alpha-H [K05414]
* 101105208: apoptosis-associated speck-like protein containing a CARD [K12799]
* DNASE2 (101105493): deoxyribonuclease-2-alpha [K01158; EC 3.1.22.1]
* 101105632: interferon alpha-H-like [K05414]
* PCBP1 (101106505): poly(rC)-binding protein 1 [K12889]
* G3BP1 (101106523): ras GTPase-activating protein-binding protein 1 isoform X2 [K17265; EC 5.6.2.5, 5.6.2.3]
* POLR3G (101106586): DNA-directed RNA polymerase III subunit RPC7 isoform X8 [K03024]
* RIGI (101107257): antiviral innate immune response receptor RIG-I [K12646; EC 5.6.2.6]
* IKBKG (101107332): NF-kappa-B essential modulator isoform X3 [K07210]
* CASP8 (101107334): caspase-8 isoform X1 [K04398; EC 3.4.22.61]
* NLRP3 (101107699): NACHT, LRR and PYD domains-containing protein 3 isoform X1 [K12800]
* POLR3K (101107752): DNA-directed RNA polymerase III subunit RPC10 [K03019]
* NFKB1 (101108228): nuclear factor NF-kappa-B p105 subunit isoform X2 [K02580]
* ZDHHC1 (101108247): palmitoyltransferase ZDHHC1 isoform X2 [K20027; EC 2.3.1.225]
* ZCCHC3 (101108507): zinc finger CCHC domain-containing protein 3 [K27162]
* GSDME (101109266): gasdermin-E [K22146]
* 101109601: palmitoyltransferase ZDHHC11-like isoform X1 [K20027; EC 2.3.1.225]
* DNASE2B (101110100): deoxyribonuclease-2-beta [K01158; EC 3.1.22.1]
* RIPK1 (101110186): receptor-interacting serine/threonine-protein kinase 1 isoform X1 [K02861; EC 2.7.11.1]
* TBK1 (101110830): serine/threonine-protein kinase TBK1 [K05410; EC 2.7.11.10]
* CHUK (101111143): inhibitor of nuclear factor kappa-B kinase subunit alpha isoform X1 [K04467; EC 2.7.11.10]
* POLR3H (101111182): DNA-directed RNA polymerase III subunit RPC8 isoform X1 [K03022]
* 101111435: interferon alpha-H-like [K05414]
* 101112936: gamma-interferon-inducible protein 16 [K20914]
* NFKBIB (101113618): NF-kappa-B inhibitor beta [K02581]
* POLR1D (101114283): DNA-directed RNA polymerases I and III subunit RPAC2 [K03020]
* 101114285: C-C motif chemokine 4 [K12964]
* POLR1C (101114821): DNA-directed RNA polymerases I and III subunit RPAC1 [K03027]
* MLKL (101115147): mixed lineage kinase domain-like protein isoform X4 [K08849; EC 2.7.11.1]
* POLR3B (101115446): DNA-directed RNA polymerase III subunit RPC2 isoform X1 [K03021; EC 2.7.7.6]
* CCL5 (101115553): C-C motif chemokine 5 [K12499]
* STING1 (101116050): stimulator of interferon genes protein isoform X1 [K12654]
* POLR3D (101116536): DNA-directed RNA polymerase III subunit RPC4 isoform X2 [K03026]
* POLR3C (101116616): DNA-directed RNA polymerase III subunit RPC3 isoform X1 [K03023]
* IL33 (101116705): interleukin-33 isoform X1 [K12967]
* FADD (101116783): FAS-associated death domain protein [K02373]
* POLR2E (101116826): DNA-directed RNA polymerases I, II, and III subunit RPABC1 isoform X2 [K03013]
* IKBKE (101116923): inhibitor of nuclear factor kappa-B kinase subunit epsilon isoform X1 [K07211; EC 2.7.11.10]
* CASP1 (101117013): caspase-1 isoform X1 [K01370; EC 3.4.22.36]
* GSDMD (101117254): gasdermin-D isoform X1 [K20917]
* POLR3GL (101118651): DNA-directed RNA polymerase III subunit RPC7-like isoform X4 [K03024]
* RIPK3 (101118877): receptor-interacting serine/threonine-protein kinase 3 isoform X1 [K08847; EC 2.7.11.1]
* TREX1 (101119766): three-prime repair exonuclease 1 [K10790; EC 3.1.11.2]
* MAVS (101119838): mitochondrial antiviral-signaling protein isoform X1 [K12648]
* POLR2H (101119867): DNA-directed RNA polymerases I, II, and III subunit RPABC3 [K03016]
* MEFV (101121821): pyrin isoform X1 [K12803]
* POLR3F (101121955): DNA-directed RNA polymerase III subunit RPC6 isoform X2 [K03025]
* CASP7 (101122741): caspase-7 isoform X2 [K04397; EC 3.4.22.60]
* SAMHD1 (101123484): deoxynucleoside triphosphate triphosphohydrolase SAMHD1 isoform X4 [K22544; EC 3.1.5.-]
* 105601948: interferon alpha-H-like [K05414]
* POLR2L (105604154): DNA-directed RNA polymerases I, II, and III subunit RPABC5 [K03007]
* 105607815: DNA-directed RNA polymerase III subunit RPC6 [K03025]
* 105611500: ras GTPase-activating protein-binding protein 1 [K17265; EC 5.6.2.5, 5.6.2.3]
* 114112819: interferon beta-2-like [K05415]
* 114112827: interferon alpha-3-like [K05414]
* 114112830: interferon beta-2-like [K05415]
* 114112835: interferon beta-2-like [K05415]
* 114112840: interferon beta-2-like [K05415]
* 114112883: interferon beta-2 [K05415]
* 114113004: interferon beta-2-like [K05415]
* 114113016: interferon beta-2-like [K05415]
* 114113084: interferon alpha-14-like [K05414]
* 114113089: interferon alpha-2-like [K05414]
* 114113090: interferon alpha-H-like [K05414]
* 114113206: interferon beta-2-like [K05415]
* CGAS (114116050): cyclic GMP-AMP synthase [K17834; EC 2.7.7.86]
* 114117498: DNA-directed RNA polymerases I, II, and III subunit RPABC4 [K03009]
* 121818512: interferon alpha-2-like [K05414]
* AIM2 (121818640): LOW QUALITY PROTEIN: interferon-inducible protein AIM2 [K12966]
* 121818657: interferon beta-2-like [K05415]
* 132658622: ras GTPase-activating protein-binding protein 1-like [K17265; EC 5.6.2.5, 5.6.2.3]
* CXCL10 (442997): C-X-C motif chemokine 10 precursor [K12671]
* CASP3 (443031): caspase-3 isoform X1 [K02187; EC 3.4.22.56]
* IL18 (443206): interleukin-18 [K05482]
* IL6 (443406): interleukin-6 precursor [K05405]
* IL1B (443539): interleukin-1 beta precursor [K04519]
* IFN1 (492823): interferon alpha-1 [K05414]
* IKBKB (780484): inhibitor of nuclear factor kappa-B kinase subunit beta isoform X2 [K07209; EC 2.7.11.10]
* IRF3 (780485): interferon regulatory factor 3 [K05411]
* NFKBIA (780520): NF-kappa-B inhibitor alpha [K04734]

Compounds on the reference map, across all species:
DNA; Cyclic GMP-AMP

Related pathways:
* NF-kappa B signaling pathway; Ubiquitin mediated proteolysis; Apoptosis; Necroptosis; NOD-like receptor signaling pathway; RIG-I-like receptor signaling pathway

References:
* Yanai H et al. Regulation of the cytosolic DNA-sensing system in innate immunity: a current view. Curr Opin Immunol 21:17-22 (2009) doi:10.1016/j.coi.2009.01.005
* Vilaysane A and Muruve DA. The innate immune response to DNA. Semin Immunol 21:208-14 (2009) doi:10.1016/j.smim.2009.05.006
* Takeshita F and Ishii KJ. Intracellular DNA sensors in immunity. Curr Opin Immunol 20:383-8 (2008) doi:10.1016/j.coi.2008.05.009
* Takaoka A and Shinohara S. DNA sensors in innate immune system. Uirusu 58:37-46 (2008) doi:10.2222/jsv.58.37
* Takaoka A and Taniguchi T. Cytosolic DNA recognition for triggering innate immune responses. Adv Drug Deliv Rev 60:847-57 (2008) doi:10.1016/j.addr.2007.12.002
* Kaiser WJ et al. Receptor-interacting protein homotypic interaction motif-dependent control of NF-kappa B activation via the DNA-dependent activator of IFN regulatory factors. J Immunol 181:6427-34 (2008) doi:10.4049/jimmunol.181.9.6427
* Rebsamen M et al. DAI/ZBP1 recruits RIP1 and RIP3 through RIP homotypic interaction motifs to activate NF-kappaB. EMBO Rep 10:916-22 (2009) doi:10.1038/embor.2009.109
* Wang Z et al. Regulation of innate immune responses by DAI (DLM-1/ZBP1) and other DNA-sensing molecules. Proc Natl Acad Sci U S A 105:5477-82 (2008) doi:10.1073/pnas.0801295105
* Stetson DB et al. Trex1 prevents cell-intrinsic initiation of autoimmunity. Cell 134:587-98 (2008) doi:10.1016/j.cell.2008.06.032
* Schroder K et al. Innate immunity: cytoplasmic DNA sensing by the AIM2 inflammasome. Curr Biol 19:R262-5 (2009) doi:10.1016/j.cub.2009.02.011
* Krieg AM. AIMing 2 detect foreign DNA. Sci Signal 2:pe39 (2009) doi:10.1126/scisignal.277pe39
* O'Neill LA. DNA makes RNA makes innate immunity. Cell 138:428-30 (2009) doi:10.1016/j.cell.2009.07.021
* Ishii KJ et al. A Toll-like receptor-independent antiviral response induced by double-stranded B-form DNA. Nat Immunol 7:40-8 (2006) doi:10.1038/ni1282
* Cao X. New DNA-sensing pathway feeds RIG-I with RNA. Nat Immunol 10:1049-51 (2009) doi:10.1038/ni1009-1049
* Sun L et al. Cyclic GMP-AMP synthase is a cytosolic DNA sensor that activates the type I interferon pathway. Science 339:786-91 (2013) doi:10.1126/science.1232458
* Gao M et al. cGAS/STING: novel perspectives of the classic pathway. Mol Biomed 1:7 (2020) doi:10.1186/s43556-020-00006-z
* Benjamin P et al. Spectrum of Neuroradiologic Findings Associated with Monogenic Interferonopathies. AJNR Am J Neuroradiol 43:2-10 (2022) doi:10.3174/ajnr.A7362
* Place DE et al. PANoptosis in microbial infection. Curr Opin Microbiol 59:42-49 (2021) doi:10.1016/j.mib.2020.07.012
* Jiang W et al. PANoptosis: A New Insight Into Oral Infectious Diseases. Front Immunol 12:789610 (2021) doi:10.3389/fimmu.2021.789610
* Wang Y and Kanneganti TD. From pyroptosis, apoptosis and necroptosis to PANoptosis: A mechanistic compendium of programmed cell death pathways. Comput Struct Biotechnol J 19:4641-4657 (2021) doi:10.1016/j.csbj.2021.07.038
